# Protein homeostasis > protein quality control > ER Quality Control (ERQC) machinery > calnexin/calreticulin chaperone system > CNX-CRT cycle

Organism: Miscanthus sinensis
Source: MapMan bin assignment (PLAZA 5.0)

Protein homeostasis > protein quality control > ER Quality Control (ERQC) machinery > calnexin/calreticulin chaperone system > CNX-CRT cycle > lectin chaperone (CNX) (2):
Misin11G065400, Misin12G073800

Protein homeostasis > protein quality control > ER Quality Control (ERQC) machinery > calnexin/calreticulin chaperone system > CNX-CRT cycle > lectin chaperone (CRT) (10):
Misin01G017900, Misin01G018100, Misin02G003900, Misin02G004100, Misin03G067000, Misin04G088400, Misin05G358900, Misin06G356200, Misin16G193600, Misin17G194800

Identifier: 19.1.1.1.1
Parent bin: Protein homeostasis > protein quality control > ER Quality Control (ERQC) machinery > calnexin/calreticulin chaperone system
Child terms with annotated genes: Protein homeostasis > protein quality control > ER Quality Control (ERQC) machinery > calnexin/calreticulin chaperone system > CNX-CRT cycle > lectin chaperone (CNX) (2); Protein homeostasis > protein quality control > ER Quality Control (ERQC) machinery > calnexin/calreticulin chaperone system > CNX-CRT cycle > lectin chaperone (CRT) (10)
